Phospholipid biosynthesis in Roseinatronobacter S2

Genome GCF_029581395.1 (Alphaproteobacteria); 7 of 8 orthologous groups present.

- PlsB, Glycerol-3-phosphate O-acyltransferase (COG2937; EC 2.3.1.15): P8S53_RS10195 (WP_277803862.1, 479 aa)
  sn-glycerol 3-phosphate + an acyl-CoA = a 1-acyl-sn-glycero-3-phosphate + CoA
- PlsC, 1-acyl-sn-glycerol-3-phosphate acyltransferase (COG0204; EC 2.3.1.51): P8S53_RS01430 (WP_277805393.1, 242 aa), P8S53_RS02105 (WP_277805520.1, 276 aa)
  a 1-acyl-sn-glycero-3-phosphate + an acyl-CoA = a 1,2-diacyl-sn-glycero-3-phosphate + CoA
- CdsA, CDP-diglyceride synthetase (COG0575; EC 2.7.7.41): P8S53_RS14820 (WP_277804745.1, 269 aa)
  a 1,2-diacyl-sn-glycero-3-phosphate + CTP + H(+) = a CDP-1,2-diacyl-sn-glycerol + diphosphate
- Cls, Phosphatidylserine/phosphatidylglycerophosphate/cardiolipin synthase (COG1502; EC 2.7.8.8): P8S53_RS02260 (WP_277805550.1, 303 aa), P8S53_RS12370 (WP_277806710.1, 1132 aa), P8S53_RS13120 (WP_277804419.1, 478 aa), P8S53_RS17020 (WP_277807029.1, 430 aa)
  a CDP-1,2-diacyl-sn-glycerol + L-serine = a 1,2-diacyl-sn-glycero-3-phospho-L-serine + CMP + H(+)
- Psd, Phosphatidylserine decarboxylase (COG0688; EC 4.1.1.65): P8S53_RS01870 (WP_277805476.1, 232 aa)
  a 1,2-diacyl-sn-glycero-3-phospho-L-serine + H(+) = a 1,2-diacyl-sn-glycero-3-phosphoethanolamine + CO2
- PgsA, Phosphatidylglycerophosphate synthase (COG0558; EC 2.7.8.5): P8S53_RS04640 (WP_277805995.1, 265 aa), P8S53_RS06745 (WP_277806375.1, 203 aa), P8S53_RS10515 (WP_277803923.1, 222 aa)
  a CDP-1,2-diacyl-sn-glycerol + sn-glycerol 3-phosphate = a 1,2-diacyl-sn-glycero-3-phospho-(1'-sn-glycero-3'-phosphate) + CMP + H(+)
- PgpA, Phosphatidylglycerophosphatase A (COG1267; EC 3.1.3.27): P8S53_RS08105 (WP_277806634.1, 165 aa)
  a 1,2-diacyl-sn-glycero-3-phospho-(1'-sn-glycero-3'-phosphate) + H2O = a 1,2-diacyl-sn-glycero-3-phospho-(1'-sn-glycerol) + phosphate
Not found in this genome: PgpB (COG0671)
